D-Arginine and D-ornithine metabolism in Mycobacterium senriense
Subsystem of 2775496.3 (emmamglass/ProbioticsAndWomensHealth), a genome-scale metabolic model of Mycobacterium senriense. It holds 4 reactions and 14 genes.
The model file names no subsystems; reactions are grouped by the subsystem or pathway that their identifiers have in BiGG, VMH, KEGG or MetaCyc, so a group may be only a fragment of its pathway.
Gene identifiers with a prefix, such as mid:MIP_03383, appear to be sequence matches in KEGG and can belong to other species.

reaction | equation | compartment | EC | gene rule | PMID
rxn02931_c: D-Threo-2,4-Diaminopentanoate:Nadp+ Oxidoreductase(Deaminating) | 2,4-Diaminopentanoate + H2O + NADP <-> 2-Amino-4-oxopentanoate + NADPH + NH3 + H+ | cytosol | 1.4.1.12 | mid:MIP_03383 or mdu:MDUV_00200 or mpa:MAP_0332 or mmal:CKJ54_23425 or mfj:MFLOJ_58450 or mmal:CKJ54_09640 or mmal:CKJ54_11145 or mmal:CKJ54_07795 or mmal:CKJ54_01475 or mmm:W7S_11875 or mid:MIP_02964 or mid:MIP_07514 or mmal:CKJ54_04560 | -
rxn02930_c: D-threo-2,4-diaminopentanoate:NAD+ oxidoreductase (deaminating) | H2O + NAD + 2,4-Diaminopentanoate <-> NADH + NH3 + H+ + 2-Amino-4-oxopentanoate | cytosol | 1.4.1.12 | mid:MIP_03383 or mdu:MDUV_00200 or mpa:MAP_0332 or mmal:CKJ54_23425 or mfj:MFLOJ_58450 or mmal:CKJ54_09640 or mmal:CKJ54_11145 or mmal:CKJ54_07795 or mmal:CKJ54_01475 or mmm:W7S_11875 or mid:MIP_02964 or mid:MIP_07514 or mmal:CKJ54_04560 | -
rxn02091_c: D-Arginine:oxygen oxidoreductase (deaminating) | D-Arginine + H2O + O2 -> 2-Oxo-5-guanidinopentanoate + NH3 + H2O2 | cytosol | 1.4.3.3 | myo:OEM_24760 | -
rxn01778_c: D-Ornithine:oxygen oxidoreductase (deaminating) | D-Ornithine + H2O + O2 -> 2-Oxo-5-aminovalerate + NH3 + H2O2 | cytosol | 1.4.3.3 | myo:OEM_24760 | -

Genes: mid:MIP_03383, mdu:MDUV_00200, mpa:MAP_0332, mmal:CKJ54_23425, mfj:MFLOJ_58450, mmal:CKJ54_09640, mmal:CKJ54_11145, mmal:CKJ54_07795, mmal:CKJ54_01475, mmm:W7S_11875, mid:MIP_02964, mid:MIP_07514, mmal:CKJ54_04560, myo:OEM_24760